# Peinf101Scf07353g00026 targets

Organism: Petunia inflata
Source: PlantRegMap
Method: promoter scan with the factor's binding motif, no further support

Genes with the motif in their promoter (369):
Peinf101Ctg13325446g00002, Peinf101Ctg13377818g00001, Peinf101Ctg13671265g00001, Peinf101Ctg13793831g00005, Peinf101Ctg13815547g00007, Peinf101Scf00001g00024, Peinf101Scf00009g03009, Peinf101Scf00015g01024, Peinf101Scf00032g05010, Peinf101Scf00035g31003, Peinf101Scf00037g06010, Peinf101Scf00040g12002, Peinf101Scf00044g13015, Peinf101Scf00049g16027, Peinf101Scf00049t05001, Peinf101Scf00055g12007, Peinf101Scf00056g14002, Peinf101Scf00060g09017, Peinf101Scf00060g09026, Peinf101Scf00061g02023, Peinf101Scf00067g04014, Peinf101Scf00071g07010, Peinf101Scf00073g05009, Peinf101Scf00073g13021, Peinf101Scf00076g01015,
Peinf101Scf00080g00001, Peinf101Scf00082g19004, Peinf101Scf00082g20026, Peinf101Scf00120g14004, Peinf101Scf00132g13013, Peinf101Scf00140g24019, Peinf101Scf00146g05026, Peinf101Scf00146g10012, Peinf101Scf00150g02014, Peinf101Scf00151g14003, Peinf101Scf00152g00012, Peinf101Scf00152g01009, Peinf101Scf00167g09014, Peinf101Scf00168g27018, Peinf101Scf00168t31002, Peinf101Scf00172g04020, Peinf101Scf00172g04021, Peinf101Scf00172g13013, Peinf101Scf00174g01005, Peinf101Scf00175g01038, Peinf101Scf00178g04004, Peinf101Scf00178g11005, Peinf101Scf00181g06008, Peinf101Scf00181g08022, Peinf101Scf00181g08023,
Peinf101Scf00182t00001, Peinf101Scf00184g03037, Peinf101Scf00191g12014, Peinf101Scf00204g08008, Peinf101Scf00208g02020, Peinf101Scf00217g05010, Peinf101Scf00217g06012, Peinf101Scf00232g02006, Peinf101Scf00239g14014, Peinf101Scf00248g04008, Peinf101Scf00256g10005, Peinf101Scf00262g01023, Peinf101Scf00264g08017, Peinf101Scf00265g00030, Peinf101Scf00265g02023, Peinf101Scf00267g06027, Peinf101Scf00269g01010, Peinf101Scf00276g01017, Peinf101Scf00276g02030, Peinf101Scf00284g04011, Peinf101Scf00284g04030, Peinf101Scf00297g02016, Peinf101Scf00301g00004, Peinf101Scf00303g10001, Peinf101Scf00305g01002,
Peinf101Scf00318g10010, Peinf101Scf00318g14018, Peinf101Scf00325g00009, Peinf101Scf00336g23040, Peinf101Scf00339g03029, Peinf101Scf00339g06021, Peinf101Scf00351g10009, Peinf101Scf00357g07031, Peinf101Scf00359g09013, Peinf101Scf00361g05001, Peinf101Scf00364g02015, Peinf101Scf00364g04024, Peinf101Scf00364g12018, Peinf101Scf00371g03012, Peinf101Scf00373g38004, Peinf101Scf00394g01001, Peinf101Scf00395g06060, Peinf101Scf00408g14003, Peinf101Scf00415g13005, Peinf101Scf00418g09031, Peinf101Scf00421g19014, Peinf101Scf00424g01014, Peinf101Scf00425g00004, Peinf101Scf00435g05004, Peinf101Scf00435g13018,
Peinf101Scf00442g02020, Peinf101Scf00443g05003, Peinf101Scf00456g02005, Peinf101Scf00457g23014, Peinf101Scf00458g03037, Peinf101Scf00459g01002, Peinf101Scf00459g01016, Peinf101Scf00471g01045, Peinf101Scf00476g06040, Peinf101Scf00482g04032, Peinf101Scf00487g13016, Peinf101Scf00500g08030, Peinf101Scf00506g18032, Peinf101Scf00507g06005, Peinf101Scf00510g00005, Peinf101Scf00526g02002, Peinf101Scf00527g18014, Peinf101Scf00536g00004, Peinf101Scf00545g03020, Peinf101Scf00552g03011, Peinf101Scf00552g04026, Peinf101Scf00564g08008, Peinf101Scf00565g02012, Peinf101Scf00567g01024, Peinf101Scf00571g25008,
Peinf101Scf00590g00001, Peinf101Scf00590g33011, Peinf101Scf00594g22008, Peinf101Scf00601g07017, Peinf101Scf00614g10018, Peinf101Scf00614g11007, Peinf101Scf00614g11017, Peinf101Scf00631g07025, Peinf101Scf00633g06017, Peinf101Scf00634g04013, Peinf101Scf00645g02002, Peinf101Scf00650g11012, Peinf101Scf00650g16025, Peinf101Scf00650g25033, Peinf101Scf00650g28033, Peinf101Scf00650g29047, Peinf101Scf00650t27001, Peinf101Scf00657g00011, Peinf101Scf00664g02004, Peinf101Scf00665g09010, Peinf101Scf00670g09024, Peinf101Scf00672t07001, Peinf101Scf00677g05016, Peinf101Scf00677g12016, Peinf101Scf00677g13018,
Peinf101Scf00680t04001, Peinf101Scf00691g00007, Peinf101Scf00698g02033, Peinf101Scf00732g01021, Peinf101Scf00735g01008, Peinf101Scf00756g04010, Peinf101Scf00771g04004, Peinf101Scf00777g02024, Peinf101Scf00791g12019, Peinf101Scf00793g14032, Peinf101Scf00797g01012, Peinf101Scf00806g00001, Peinf101Scf00809g00017, Peinf101Scf00821g00012, Peinf101Scf00823g06017, Peinf101Scf00835g00014, Peinf101Scf00839g00015, Peinf101Scf00856g01008, Peinf101Scf00857g03001, Peinf101Scf00871g05014, Peinf101Scf00876g09019, Peinf101Scf00879g08020, Peinf101Scf00889g03032, Peinf101Scf00889g13025, Peinf101Scf00898g01002,
Peinf101Scf00904g00015, Peinf101Scf00904g01003, Peinf101Scf00911g01019, Peinf101Scf00914g05017, Peinf101Scf00931g03025, Peinf101Scf00936g03013, Peinf101Scf00947g01007, Peinf101Scf00961g03002, Peinf101Scf00962g11020, Peinf101Scf00962g15022, Peinf101Scf00962g22031, Peinf101Scf00962g22037, Peinf101Scf00962g23006, Peinf101Scf00973g03009, Peinf101Scf00974g21012, Peinf101Scf00978g04017, Peinf101Scf01008g02002, Peinf101Scf01024g00008, Peinf101Scf01026g08007, Peinf101Scf01035g00027, Peinf101Scf01047g03026, Peinf101Scf01051g04006, Peinf101Scf01059g01013, Peinf101Scf01077g01019, Peinf101Scf01077g06018,
Peinf101Scf01100g00007, Peinf101Scf01100g00008, Peinf101Scf01106g00015, Peinf101Scf01118g13015, Peinf101Scf01119g05017, Peinf101Scf01126g00005, Peinf101Scf01142g05056, Peinf101Scf01142g06008, Peinf101Scf01142g07029, Peinf101Scf01156g00013, Peinf101Scf01163g00020, Peinf101Scf01166g01006, Peinf101Scf01169g02001, Peinf101Scf01171g01031, Peinf101Scf01171g02001, Peinf101Scf01173g10009, Peinf101Scf01173g10010, Peinf101Scf01175g05033, Peinf101Scf01186g01019, Peinf101Scf01189g04039, Peinf101Scf01192t09001, Peinf101Scf01199g11002, Peinf101Scf01200g05018, Peinf101Scf01204g00039, Peinf101Scf01218g11015,
Peinf101Scf01234g10047, Peinf101Scf01261g01022, Peinf101Scf01267g00004, Peinf101Scf01271g05023, Peinf101Scf01271g08026, Peinf101Scf01271g09031, Peinf101Scf01278g08033, Peinf101Scf01282g02031, Peinf101Scf01292g02022, Peinf101Scf01294g03014, Peinf101Scf01299g00011, Peinf101Scf01301g00006, Peinf101Scf01317g12066, Peinf101Scf01318g09012, Peinf101Scf01329g12027, Peinf101Scf01347g01003, Peinf101Scf01353g02039, Peinf101Scf01365g02026, Peinf101Scf01380g06025, Peinf101Scf01380g08013, Peinf101Scf01438g00014, Peinf101Scf01441g01011, Peinf101Scf01441g01014, Peinf101Scf01452g05024, Peinf101Scf01452g15024,
Peinf101Scf01467g00017, Peinf101Scf01468g03041, Peinf101Scf01514g03006, Peinf101Scf01514g03019, Peinf101Scf01543g00039, Peinf101Scf01553g02023, Peinf101Scf01553g04014, Peinf101Scf01568g01018, Peinf101Scf01614g01003, Peinf101Scf01632g03003, Peinf101Scf01633g05022, Peinf101Scf01633g07019, Peinf101Scf01648g03012, Peinf101Scf01648g03013, Peinf101Scf01648g06004, Peinf101Scf01671g01012, Peinf101Scf01678g01009, Peinf101Scf01724g03019, Peinf101Scf01733g02001, Peinf101Scf01784g00006, Peinf101Scf01786g05022, Peinf101Scf01786g07035, Peinf101Scf01794g05022, Peinf101Scf01794g12009, Peinf101Scf01815g02022,
Peinf101Scf01815g02023, Peinf101Scf01820g02003, Peinf101Scf01825g00004, Peinf101Scf01857g01006, Peinf101Scf01878g02005, Peinf101Scf01889g01035, Peinf101Scf01889g05015, Peinf101Scf01933g07026, Peinf101Scf01985g02012, Peinf101Scf01988g01009, Peinf101Scf02016g00014, Peinf101Scf02016g00019, Peinf101Scf02030g03016, Peinf101Scf02082g00022, Peinf101Scf02107g02055, Peinf101Scf02160g02002, Peinf101Scf02164g00012, Peinf101Scf02180g00005, Peinf101Scf02191g01054, Peinf101Scf02206g01009, Peinf101Scf02279g04031, Peinf101Scf02279g04046, Peinf101Scf02289g00005, Peinf101Scf02296g00031, Peinf101Scf02312g02029,
Peinf101Scf02318g08007, Peinf101Scf02318t02003, Peinf101Scf02318t02005, Peinf101Scf02326g01042, Peinf101Scf02326g02034, Peinf101Scf02334g00003, Peinf101Scf02339g05019, Peinf101Scf02344g00007, Peinf101Scf02347g00003, Peinf101Scf02361g00034, Peinf101Scf02382g01028, Peinf101Scf02382g04039, Peinf101Scf02382g07051, Peinf101Scf02382g09065, Peinf101Scf02382t04001, Peinf101Scf02395g00031, Peinf101Scf02395g03034, Peinf101Scf02467g00012, Peinf101Scf02501g01020, Peinf101Scf02507g00028, Peinf101Scf02569g04020, Peinf101Scf02635g02009, Peinf101Scf02652g00010, Peinf101Scf02664g00023, Peinf101Scf02682g00043,
Peinf101Scf02685g00016, Peinf101Scf02707g01022, Peinf101Scf02876g00077, Peinf101Scf02877g01062, Peinf101Scf02906g00010, Peinf101Scf02920g02049, Peinf101Scf03005g05004, Peinf101Scf03029g01015, Peinf101Scf03034g00005, Peinf101Scf03042g00005, Peinf101Scf03050g00015, Peinf101Scf03171g02022, Peinf101Scf03171g03003, Peinf101Scf03187g00010, Peinf101Scf03291g01014, Peinf101Scf03291g01016, Peinf101Scf03371g00020, Peinf101Scf03449g00005, Peinf101Scf03555g01002, Peinf101Scf03611g00009, Peinf101Scf03661g00029, Peinf101Scf03679g05014, Peinf101Scf03744t00002, Peinf101Scf03994g02012, Peinf101Scf04054g00009,
Peinf101Scf04083g00009, Peinf101Scf04218g01031, Peinf101Scf04351g00016, Peinf101Scf04358g00012, Peinf101Scf04403g00030, Peinf101Scf04527g00015, Peinf101Scf04561g00031, Peinf101Scf04606g00006, Peinf101Scf04949g00005, Peinf101Scf05096g00008, Peinf101Scf05102g00010, Peinf101Scf05181g00011, Peinf101Scf05781g00005, Peinf101Scf06744g00017, Peinf101Scf07089g00002, Peinf101Scf07257g00012, Peinf101Scf08146g00021, Peinf101Scf13322g00002, Peinf101Scf17335g00003
